NAD(+) biosynthesis in Tianweitania populi

Class: Cofactor biosynthesis. Proteins placed by automatic annotation (unreviewed entries).

Sub-pathway: nicotinate D-ribonucleotide from nicotinate
Step 1 of 1: nicotinate phosphoribosyltransferase (EC 6.3.4.21). Genes: pncB (GCM10016234_24410, A0A8J3GMC3)
  5-phospho-alpha-D-ribose 1-diphosphate + nicotinate + ATP + H2O = nicotinate beta-D-ribonucleotide + ADP + phosphate + diphosphate [RHEA:36163]

Sub-pathway: deamido-NAD(+) from nicotinate D-ribonucleotide
Step 1 of 1: nicotinate-nucleotide adenylyltransferase (EC 2.7.7.18). Genes: nadD (GCM10016234_27500, A0A8J3DRF3)
  nicotinate beta-D-ribonucleotide + ATP + H(+) = deamido-NAD(+) + diphosphate [RHEA:22860]

Sub-pathway: NAD(+) from deamido-NAD(+) (L-Gln route)
Step 1 of 1: NAD(+) synthase (glutamine-hydrolyzing) (EC 6.3.5.1). Genes: nadE (GCM10016234_11640, A0A8J3DXH2)
  deamido-NAD(+) + L-glutamine + ATP + H2O = L-glutamate + AMP + diphosphate + NAD(+) + H(+) [RHEA:24384]

Sub-pathway: quinolinate from L-kynurenine
Step 2 of 3: kynureninase (EC 3.7.1.3). Genes: kynU (GCM10016234_36540, A0A8J3E0C6)
  L-kynurenine + H2O = anthranilate + L-alanine + H(+) [RHEA:16813]
  3-hydroxy-L-kynurenine + H2O = 3-hydroxyanthranilate + L-alanine + H(+) [RHEA:25143]
